Tetrahydrofolate interconversion in Anaerococcus vaginalis ATCC 51170

Class: One-carbon metabolism. Proteins placed by automatic annotation (unreviewed entries).

Member: formate--tetrahydrofolate ligase (EC 6.3.4.3). Genes: fhs (HMPREF0078_0822, C7HU71)
  (6S)-5,6,7,8-tetrahydrofolate + formate + ATP = (6R)-10-formyltetrahydrofolate + ADP + phosphate [RHEA:20221]
